Phosphatidylglycerol biosynthesis in Sporobacter termitidis DSM 10068

Class: Phospholipid metabolism. Proteins placed by automatic annotation (unreviewed entries).

Sub-pathway: phosphatidylglycerol from CDP-diacylglycerol
Step 1 of 2: CDP-diacylglycerol--glycerol-3-phosphate 1-phosphatidyltransferase (EC 2.7.8.5). Genes: SAMN02745823_02903 (A0A1M5YVZ0), SAMN02745823_03647 (A0A1M5ZEV3)
  a CDP-1,2-diacyl-sn-glycerol + sn-glycerol 3-phosphate = a 1,2-diacyl-sn-glycero-3-phospho-(1'-sn-glycero-3'-phosphate) + CMP + H(+) [RHEA:12593]
